L-phenylalanine degradation in Virgisporangium ochraceum

Class: Amino-acid degradation. Proteins placed by automatic annotation (unreviewed entries).

Other members. Genes: Voc01_021810 (A0A8J3ZMZ4)
